Organism: Streptococcus pyogenes MGAS315. Proteins placed by automatic annotation (unreviewed entries).

Member: 3-oxoacyl-[acyl-carrier-protein] reductase (EC 1.1.1.100). Genes: fabG (SpyM3_1523, A0A0H2UW07)
  a (3R)-hydroxyacyl-[ACP] + NADP(+) = a 3-oxoacyl-[ACP] + NADPH + H(+) [RHEA:17397]
Member: beta-ketoacyl-[acyl-carrier-protein] synthase I (EC 2.3.1.41); beta-ketoacyl-[acyl-carrier-protein] synthase II (EC 2.3.1.179). Genes: fabF (SpyM3_1522, A0A0H2UXA3)
  a fatty acyl-[ACP] + malonyl-[ACP] + H(+) = a 3-oxoacyl-[ACP] + holo-[ACP] + CO2 [RHEA:22836]
  (9Z)-hexadecenoyl-[ACP] + malonyl-[ACP] + H(+) = 3-oxo-(11Z)-octadecenoyl-[ACP] + holo-[ACP] + CO2 [RHEA:55040]
Other members. Genes: acpP.1 (SpyM3_0018, A0A0H2USY1), accB (SpyM3_1521, A0A0H2UWA0)

Pathway: fatty acid biosynthesis (lipid metabolism) in Streptococcus pyogenes MGAS315.
